IMP biosynthesis via de novo pathway in Endozoicomonas elysicola

Class: Purine metabolism. Proteins placed by automatic annotation (unreviewed entries).

Sub-pathway: IMP from 5-formamido-1-(5-phospho-D-ribosyl)imidazole-4-carboxamide
Step 1 of 1: IMP cyclohydrolase (EC 3.5.4.10); phosphoribosylaminoimidazolecarboxamide formyltransferase (EC 2.1.2.3). Genes: purH (GV64_08285, A0A081K9B4)
  IMP + H2O = 5-formamido-1-(5-phospho-D-ribosyl)imidazole-4-carboxamide [RHEA:18445]
  (6R)-10-formyltetrahydrofolate + 5-amino-1-(5-phospho-beta-D-ribosyl)imidazole-4-carboxamide = 5-formamido-1-(5-phospho-D-ribosyl)imidazole-4-carboxamide + (6S)-5,6,7,8-tetrahydrofolate [RHEA:22192]

Sub-pathway: N(1)-(5-phospho-D-ribosyl)glycinamide from 5-phospho-alpha-D-ribose 1-diphosphate
Step 1 of 2: amidophosphoribosyltransferase (EC 2.4.2.14). Genes: purF (GV64_15480, A0A081KCR8)
  5-phospho-beta-D-ribosylamine + L-glutamate + diphosphate = 5-phospho-alpha-D-ribose 1-diphosphate + L-glutamine + H2O [RHEA:14905]
Step 2 of 2: phosphoribosylamine--glycine ligase (EC 6.3.4.13). Genes: purD (GV64_08275, A0A081K9B2)
  5-phospho-beta-D-ribosylamine + glycine + ATP = N(1)-(5-phospho-beta-D-ribosyl)glycinamide + ADP + phosphate + H(+) [RHEA:17453]

Sub-pathway: N(2)-formyl-N(1)-(5-phospho-D-ribosyl)glycinamide from N(1)-(5-phospho-D-ribosyl)glycinamide (10-formyl THF route)
Step 1 of 1: phosphoribosylglycinamide formyltransferase 1 (EC 2.1.2.2). Genes: purN (GV64_18620, A0A081KE98)
  N(1)-(5-phospho-beta-D-ribosyl)glycinamide + (6R)-10-formyltetrahydrofolate = N(2)-formyl-N(1)-(5-phospho-beta-D-ribosyl)glycinamide + (6S)-5,6,7,8-tetrahydrofolate + H(+) [RHEA:15053]

Sub-pathway: N(2)-formyl-N(1)-(5-phospho-D-ribosyl)glycinamide from N(1)-(5-phospho-D-ribosyl)glycinamide (formate route)
Step 1 of 1: phosphoribosylglycinamide formyltransferase 2 (EC 6.3.1.21). Genes: purT (GV64_18415, A0A081KE61)
  N(1)-(5-phospho-beta-D-ribosyl)glycinamide + formate + ATP = N(2)-formyl-N(1)-(5-phospho-beta-D-ribosyl)glycinamide + ADP + phosphate + H(+) [RHEA:24829]

Sub-pathway: 5-amino-1-(5-phospho-D-ribosyl)imidazole from N(2)-formyl-N(1)-(5-phospho-D-ribosyl)glycinamide
Step 1 of 2: phosphoribosylformylglycinamidine synthase (EC 6.3.5.3). Genes: purL (GV64_10110, A0A081KA77)
  N(2)-formyl-N(1)-(5-phospho-beta-D-ribosyl)glycinamide + L-glutamine + ATP + H2O = 2-formamido-N(1)-(5-O-phospho-beta-D-ribosyl)acetamidine + L-glutamate + ADP + phosphate + H(+) [RHEA:17129]
Step 2 of 2: phosphoribosylformylglycinamidine cyclo-ligase (EC 6.3.3.1). Genes: purM (GV64_18615, A0A081KE97)
  2-formamido-N(1)-(5-O-phospho-beta-D-ribosyl)acetamidine + ATP = 5-amino-1-(5-phospho-beta-D-ribosyl)imidazole + ADP + phosphate + H(+) [RHEA:23032]

Sub-pathway: 5-amino-1-(5-phospho-D-ribosyl)imidazole-4-carboxylate from 5-amino-1-(5-phospho-D-ribosyl)imidazole (N5-CAIR route)
Step 1 of 2: 5-(carboxyamino)imidazole ribonucleotide synthase (EC 6.3.4.18). Genes: purK (GV64_13600, A0A081KBV8)
  5-amino-1-(5-phospho-beta-D-ribosyl)imidazole + hydrogencarbonate + ATP = 5-carboxyamino-1-(5-phospho-D-ribosyl)imidazole + ADP + phosphate + 2 H(+) [RHEA:19317]
Step 2 of 2: 5-(carboxyamino)imidazole ribonucleotide mutase (EC 5.4.99.18). Genes: purE (GV64_01755, A0A081K657), purE (GV64_13595, A0A081KBV7)
  5-carboxyamino-1-(5-phospho-D-ribosyl)imidazole + H(+) = 5-amino-1-(5-phospho-D-ribosyl)imidazole-4-carboxylate [RHEA:13193]

Sub-pathway: 5-amino-1-(5-phospho-D-ribosyl)imidazole-4-carboxamide from 5-amino-1-(5-phospho-D-ribosyl)imidazole-4-carboxylate
Step 1 of 2: phosphoribosylaminoimidazolesuccinocarboxamide synthase (EC 6.3.2.6). Genes: purC (GV64_18200, A0A081KE21)
  5-amino-1-(5-phospho-D-ribosyl)imidazole-4-carboxylate + L-aspartate + ATP = (2S)-2-[5-amino-1-(5-phospho-beta-D-ribosyl)imidazole-4-carboxamido]succinate + ADP + phosphate + 2 H(+) [RHEA:22628]
Step 2 of 2: adenylosuccinate lyase (EC 4.3.2.2). Genes: GV64_14255 (A0A081KC70)
  (2S)-2-[5-amino-1-(5-phospho-beta-D-ribosyl)imidazole-4-carboxamido]succinate = 5-amino-1-(5-phospho-beta-D-ribosyl)imidazole-4-carboxamide + fumarate [RHEA:23920]
  N(6)-(1,2-dicarboxyethyl)-AMP = fumarate + AMP [RHEA:16853]

Sub-pathway: formate from 10-formyl-5,6,7,8-tetrahydrofolate
Step 1 of 1: formyltetrahydrofolate deformylase (EC 3.5.1.10). Genes: purU (GV64_02205, A0A081K6D6)
  (6R)-10-formyltetrahydrofolate + H2O = (6S)-5,6,7,8-tetrahydrofolate + formate + H(+) [RHEA:19833]
